Citric acid cycle in Bacteroides thetaiotaomicron ERR1022413
Subsystem of AGORA2 Bacteroides thetaiotaomicron ERR1022413, a genome-scale metabolic model of Bacteroides thetaiotaomicron ERR1022413, version 2.01. It holds 16 reactions and 15 genes.

1. aconitase (half-reaction A, Citrate hydro-lyase) (ACONTa), EC 4.2.1.3
   Citrate ⇌ cis-Aconitate + H2O  (cytosol)
   Genes: unknown gene and ERR1022413.contigs.RAST.CDS.4475
   MetaNetX MNXR443

2. aconitase (half-reaction B, Isocitrate hydro-lyase) (ACONTb), EC 4.2.1.3
   cis-Aconitate + H2O ⇌ Isocitrate  (cytosol)
   Genes: ERR1022413.contigs.RAST.CDS.4475 and unknown gene
   MetaNetX MNXR30609

3. isocitrate dehydrogenase NAD (ICDHx), EC 1.1.1.41
   Isocitrate + NAD+ ⇌ 2-Oxoglutarate + CO2 + NADH  (cytosol)
   MetaNetX MNXR31728

4. isocitrate dehydrogenase (NADP) (ICDHyr), EC 1.1.1.42
   Isocitrate + NADP+ ⇌ 2-Oxoglutarate + CO2 + NADPH  (cytosol)

5. 2-oxoglutarate synthase (rev) (OOR2r), EC 1.2.7.3
   CO2 + Reduced ferredoxin + Succinyl-CoA ⇌ 2-Oxoglutarate + CoA + Oxidized ferredoxin + H+  (cytosol)
   Genes: (ERR1022413.contigs.RAST.CDS.4889 or ERR1022413.contigs.RAST.CDS.1182) or ERR1022413.contigs.RAST.CDS.4886 or (ERR1022413.contigs.RAST.CDS.4887 or ERR1022413.contigs.RAST.CDS.1183) or ERR1022413.contigs.RAST.CDS.4890
   MetaNetX MNXR84838

6. Oxaloacetate synthase, reversible (OAASr), EC 2.3.3.1, 2.3.3.3, 4.1.3.7
   Citrate + CoA + H+ ⇌ Acetyl-CoA + H2O + Oxaloacetate  (cytosol)
   Genes: ERR1022413.contigs.RAST.CDS.4473
   MetaNetX MNXR1298

7. Malate Dehydrogenase (MDH), EC 1.1.1.299, 1.1.1.37
   L-malate + NAD+ ⇌ H+ + NADH + Oxaloacetate  (cytosol)
   Genes: ERR1022413.contigs.RAST.CDS.106 or ERR1022413.contigs.RAST.CDS.1994
   Rhea 21435; KEGG R00342; MetaNetX MNXR101439

8. phosphoenolpyruvate carboxykinase (PPCKr), EC 4.1.1.49
   ATP + Oxaloacetate ⇌ ADP + CO2 + Phosphoenolpyruvate  (cytosol)
   MetaNetX MNXR4383

9. succinate dehyrdogenase (SUCD4), EC 1.3.99.1
   FADH2 + Ubiquinone-8 ⇌ FAD + Ubiquinol-8  (cytosol)
   Genes: ERR1022413.contigs.RAST.CDS.3443 and ERR1022413.contigs.RAST.CDS.3442
   MetaNetX MNXR84240

10. fumarate reductase (FRD2), EC 1.3.99.1
   Fumarate + Menaquinol 8 → Menaquinone 8 + Succinate  (cytosol)
   Genes: ERR1022413.contigs.RAST.CDS.3443 or (ERR1022413.contigs.RAST.CDS.3443 and ERR1022413.contigs.RAST.CDS.3442)
   MetaNetX MNXR26704

11. succinate dehydrogenase (SUCD1), EC 1.3.5.2
   FAD + Succinate ⇌ FADH2 + Fumarate  (cytosol)
   Genes: unknown gene and ERR1022413.contigs.RAST.CDS.3443 and ERR1022413.contigs.RAST.CDS.3442
   MetaNetX MNXR82874

12. fumarate reductase (FRD3), EC 1.3.99.1
   2-Demethylmenaquinol 8 + Fumarate → 2-Demethylmenaquinone 8 + Succinate  (cytosol)
   Genes: ERR1022413.contigs.RAST.CDS.3443 or (ERR1022413.contigs.RAST.CDS.3442 and ERR1022413.contigs.RAST.CDS.3443)
   MetaNetX MNXR69006

13. succinate dehydrogenase (irreversible) (SUCDi), EC 1.3.5.2
   Ubiquinone-8 + Succinate → Fumarate + Ubiquinol-8  (cytosol)
   Genes: ERR1022413.contigs.RAST.CDS.3443 or (ERR1022413.contigs.RAST.CDS.3443 and ERR1022413.contigs.RAST.CDS.3442)
   MetaNetX MNXR69008

14. fumarate reductase (FRD7), EC 1.3.99.1
   Fumarate + Ubiquinol-8 → Ubiquinone-8 + Succinate  (cytosol)

15. succinyl-CoA synthetase (ADP-forming) (SUCOAS), EC 6.2.1.5
   ATP + CoA + Succinate ⇌ ADP + phosphate + Succinyl-CoA  (cytosol)
   Genes: ERR1022413.contigs.RAST.CDS.3840 and ERR1022413.contigs.RAST.CDS.3841
   MetaNetX MNXR4958

16. Fumarase (FUM), EC 4.2.1.2
   Fumarate + H2O ⇌ L-malate  (cytosol)
   Genes: ERR1022413.contigs.RAST.CDS.5150
   Rhea 12463; KEGG R01082; MetaNetX MNXR99705